Phytohormone action > jasmonic acid > perception and signal transduction > receptor complex
Oryza brachyantha, MapMan bin assignment (PLAZA 5.0)

Identifier: 11.7.2.1
Parent bin: Phytohormone action > jasmonic acid > perception and signal transduction
Child terms with annotated genes: Phytohormone action > jasmonic acid > perception and signal transduction > receptor complex > component COI (3); Phytohormone action > jasmonic acid > perception and signal transduction > receptor complex > component JAZ (2)

Phytohormone action > jasmonic acid > perception and signal transduction > receptor complex > component COI (3):
- LOC102701064 (coronatine-insensitive protein homolog 2)
- OB01G46300
- OB05G26300

Phytohormone action > jasmonic acid > perception and signal transduction > receptor complex > component JAZ (2):
- LOC102716944 (protein TIFY 10a)
- OB07G27680
